Gut microbiome atlas model msp_0693: Folate biosynthesis
Organism: unclassified Lachnoclostridium (metagenomic species pangenome msp_0693)
5 reactions.
The model file names no subsystems; reactions are grouped by the subsystem or pathway that their identifiers have in BiGG, VMH, KEGG or MetaCyc, so a group may be only a fragment of its pathway.

reaction | equation | compartment | EC | gene rule | PMID
rxn00689: Tetrahydrofolate:L-glutamate gamma-ligase (ADP-forming) | ATP + L-Glutamate + Tetrahydrofolate -> ADP + Phosphate + H+ + THF-L-glutamate | cytosol | 6.3.2.17 | - | -
rxn02200: 2-Amino-4-hydroxy-6-hydroxymethyl-7,8-dihydropteridine:4- | ABEE + 6-hydroxymethyl dihydropterin -> H2O + Dihydropteroate | cytosol | 2.5.1.15 | - | -
rxn01603: 7,8-dihydropteroate:L-glutamate ligase (ADP-forming) | ATP + L-Glutamate + Dihydropteroate -> ADP + Phosphate + H+ + Dihydrofolate | cytosol | 6.3.2.12, 6.3.2.17 | - | -
rxn02201: 2-Amino-4-hydroxy-6-hydroxymethyl-7,8-dihydropteridine- | ABEE + 2-Amino-4-hydroxy-6-hydroxymethyl-7-8-dihydropteridinediphosphate -> PPi + Dihydropteroate | cytosol | 2.5.1.15 | - | -
rxn03167: 2-Amino-4-hydroxy-6-(erythro-1,2,3-trihydroxypropyl) | 3 H2O + 7,8-Dihydroneopterin 3'-triphosphate -> 3 Phosphate + 3 H+ + Dihydroneopterin | cytosol | 3.1.3.1 | - | -